# O-Antigen nucleotide sugar biosynthesis - Antechinus flavipes (yellow-footed antechinus)
KEGG pathway afz00541
Organism: Antechinus flavipes (yellow-footed antechinus) (Eukaryotes > Animals > Mammals > other Metatheria)
Derived from the reference map by orthology, which does not show that the pathway is active here.
Class: Metabolism > Glycan biosynthesis and metabolism

[CMP-Neu5Ac/Neu5Gc biosynthesis, animals, UDP-GlcNAc => CMP-Neu5Ac => CMP-Neu5Gc (module M00955, complete in this genome)]
1) UDP-N-acetyl-alpha-D-glucosamine => N-Acetyl-D-mannosamine. UDP-N-acetyl-alpha-D-glucosamine + H2O <=> N-Acetyl-D-mannosamine + UDP (R00414, EC 3.2.1.183). Catalysed by bifunctional UDP-N-acetylglucosamine 2-epimerase / N-acetylmannosamine kinase: GNE (127561033).
2) N-Acetyl-D-mannosamine => N-Acetyl-D-mannosamine 6-phosphate. ATP + N-Acetyl-D-mannosamine <=> ADP + N-Acetyl-D-mannosamine 6-phosphate (R02705, EC 2.7.1.60). Catalysed by bifunctional UDP-N-acetylglucosamine 2-epimerase / N-acetylmannosamine kinase: GNE.
3) N-Acetyl-D-mannosamine 6-phosphate <=> N-Acetylneuraminate 9-phosphate. N-Acetylneuraminate 9-phosphate + Orthophosphate <=> N-Acetyl-D-mannosamine 6-phosphate + Phosphoenolpyruvate + H2O (R04435, EC 2.5.1.56, 2.5.1.57). Catalysed by sialic acid synthase: NANS (127560750).
4) N-Acetylneuraminate 9-phosphate => N-Acetylneuraminate. N-Acetylneuraminate 9-phosphate + H2O <=> N-Acetylneuraminate + Orthophosphate (R01805, EC 3.1.3.29). Catalysed by N-acylneuraminate-9-phosphatase: NANP (127548410).
5) N-Acetylneuraminate <=> CMP-N-acetylneuraminate. CTP + N-Acetylneuraminate <=> Diphosphate + CMP-N-acetylneuraminate (R01117, EC 2.7.7.43). Catalysed by N-acylneuraminate/3-deoxy-D-glycero-D-galacto-nononate cytidylyltransferase: CMAS (127539288).
6) CMP-N-acetylneuraminate => CMP-N-glycoloylneuraminate. CMP-N-acetylneuraminate + 2 Ferrocytochrome b5 + Oxygen + 2 H+ <=> CMP-N-glycoloylneuraminate + 2 Ferricytochrome b5 + H2O (R01115, EC 1.14.18.2). Catalysed by CMP-N-acetylneuraminate monooxygenase: 127544097.

[GDP-L-Fuc biosynthesis, GDP-Man => GDP-L-Fuc (module M01016, complete in this genome)]
1) GDP-mannose => GDP-4-dehydro-6-deoxy-D-mannose. GDP-mannose <=> GDP-4-dehydro-6-deoxy-D-mannose + H2O (R00888, EC 4.2.1.47). Catalysed by GDPmannose 4,6-dehydratase: GMDS (127544242).
2) GDP-4-dehydro-6-deoxy-D-mannose => GDP-L-fucose. GDP-L-fucose + NADP+ <=> GDP-4-dehydro-6-deoxy-D-mannose + NADPH + H+ (R05692, EC 1.1.1.271). Catalysed by GDP-L-fucose synthase: GFUS (127544539), 127547924.

[Further reactions]
  UDP-glucose => UDP-glucuronate. UDP-glucose + H2O + 2 NAD+ <=> UDP-glucuronate + 2 NADH + 2 H+ (R00286, EC 1.1.1.22). Catalysed by UDPglucose 6-dehydrogenase: UGDH (127540304).
  dTDP-glucose => dTDP-4-oxo-6-deoxy-D-glucose. dTDP-glucose <=> dTDP-4-oxo-6-deoxy-D-glucose + H2O (R06513, EC 4.2.1.46). Catalysed by dTDP-glucose 4,6-dehydratase: TGDS (127553371).
  D-Mannose 6-phosphate => 3-Deoxy-D-glycero-D-galacto-non-2-ulopyranosonate 9-phosphate. Phosphoenolpyruvate + D-Mannose 6-phosphate + H2O <=> 3-Deoxy-D-glycero-D-galacto-non-2-ulopyranosonate 9-phosphate + Orthophosphate (R11439, EC 2.5.1.132). Catalysed by sialic acid synthase: NANS.
  3-Deoxy-D-glycero-D-galacto-non-2-ulopyranosonate => CMP-3-deoxy-D-glycero-D-galacto-non-2-ulopyranosonate. CTP + 3-Deoxy-D-glycero-D-galacto-non-2-ulopyranosonate <=> Diphosphate + CMP-3-deoxy-D-glycero-D-galacto-non-2-ulopyranosonate (R11441, EC 2.7.7.92). Catalysed by N-acylneuraminate/3-deoxy-D-glycero-D-galacto-nononate cytidylyltransferase: CMAS.
  D-Mannose 1-phosphate <=> GDP-mannose. GTP + D-Mannose 1-phosphate <=> Diphosphate + GDP-mannose (R00885, EC 2.7.7.13). Catalysed by mannose-1-phosphate guanylyltransferase: GMPPA (127553067), GMPPB (127554690).
  Ferrocytochrome b5 + N-Acetylneuraminate => Ferricytochrome b5 + N-Glycoloyl-neuraminate. N-Acetylneuraminate + 2 Ferrocytochrome b5 + Oxygen + 2 H+ <=> N-Glycoloyl-neuraminate + 2 Ferricytochrome b5 + H2O (R01803, EC 1.14.18.2). Catalysed by CMP-N-acetylneuraminate monooxygenase: 127544097.
  N-Glycoloyl-neuraminate <=> CMP-N-glycoloylneuraminate. CTP + N-Glycoloyl-neuraminate <=> Diphosphate + CMP-N-glycoloylneuraminate (R04215, EC 2.7.7.43). Catalysed by N-acylneuraminate/3-deoxy-D-glycero-D-galacto-nononate cytidylyltransferase: CMAS.
  N-Acetylneuraminate => N-Acetyl-D-mannosamine. N-Acetylneuraminate <=> N-Acetyl-D-mannosamine + Pyruvate (R01811, EC 4.1.3.3). Catalysed by N-acetylneuraminate lyase: NPL (127562820).
  D-Glucose 1-phosphate <=> UDP-glucose. UTP + D-Glucose 1-phosphate <=> Diphosphate + UDP-glucose (R00289, EC 2.7.7.9). Catalysed by UTP--glucose-1-phosphate uridylyltransferase: UGP2 (127548131).

[Modules complete in this genome]
  CMP-Neu5Ac/Neu5Gc biosynthesis, animals, UDP-GlcNAc => CMP-Neu5Ac => CMP-Neu5Gc (M00955)
  GDP-L-Fuc biosynthesis, GDP-Man => GDP-L-Fuc (M01016)
